# Streptomycin biosynthesis - Thermobifida alba
KEGG pathway talx00521
Organism: Thermobifida alba (Prokaryotes > Bacteria > Actinomycetota > Thermobifida)
Projected from a reference pathway through KEGG orthologs, so not all of it need apply to this organism.
Only part of this genome's gene assignments is listed here.
Class: Metabolism > Biosynthesis of other secondary metabolites

dTDP-L-Rha biosynthesis, Glc-1P => dTDP-L-Rha (module M00793, partly present)
(1) D-Glucose 1-phosphate => dTDP-glucose. dTTP + D-Glucose 1-phosphate <=> Diphosphate + dTDP-glucose (R02328, EC 2.7.7.24). Catalysed by glucose-1-phosphate thymidylyltransferase: rfbA (FOF52_07480), FOF52_14785.
(2) dTDP-glucose => dTDP-4-oxo-6-deoxy-D-glucose. dTDP-glucose <=> dTDP-4-oxo-6-deoxy-D-glucose + H2O (R06513, EC 4.2.1.46). Catalysed by dTDP-glucose 4,6-dehydratase: FOF52_01145, rfbB (FOF52_07595), rfbB (FOF52_14780).
(3) dTDP-4-oxo-6-deoxy-D-glucose => dTDP-4-dehydro-beta-L-rhamnose. Reaction R06514.
(4) dTDP-4-dehydro-beta-L-rhamnose => dTDP-L-rhamnose. Reaction R02777.

Further reactions
D-Glucose => D-Glucose 6-phosphate. ATP + D-Glucose <=> ADP + D-Glucose 6-phosphate (R00299, EC 2.7.1.2). Catalysed by glucokinase: FOF52_18985.
